Organism: Glycine max
Source: SoyCyc table of 20230103 (computationally predicted pathway/genome database)

Steps:
1. glycerone phosphate + NAD(P)H + H+ => sn-glycerol 3-phosphate + NAD(P)+ (EC 1.1.1.94)
   no enzyme is linked to this step in the database
2. an acyl-CoA + sn-glycerol 3-phosphate => a 2-lysophosphatidate + coenzyme A (EC 2.3.1.15)
   enzyme: acyl-CoA:sn-glycerol-3-phosphate 1-O-acyltransferase, encoded by Glyma.20G070400, Glyma.02G010600, Glyma.02G249300, Glyma.02G286500, Glyma.10G011000, Glyma.10G119900, Glyma.08G085800, Glyma.08G309200, Glyma.01G113200, Glyma.01G014200, Glyma.07G231200, Glyma.07G146800, Glyma.09G207900, Glyma.09G119200, Glyma.13G085700, Glyma.05G131100, Glyma.14G028300, Glyma.14G167300, Glyma.14G067200, Glyma.14G167400, Glyma.03G078600, Glyma.03G221100, Glyma.19G218100, Glyma.18G107100, Glyma.18G197800
3. an acyl-CoA + a 2-lysophosphatidate => a phosphatidate + coenzyme A (EC 2.3.1.51)
   enzyme: acyl-CoA:1-acyl-sn-glycerol-3-phosphate 2-O-acyltransferase, encoded by Glyma.04G026500, Glyma.17G255400, Glyma.17G248200, Glyma.02G181300, Glyma.12G045700, Glyma.12G163500, Glyma.10G095500, Glyma.15G034100, Glyma.11G120600, Glyma.14G216800, Glyma.14G077500, Glyma.06G026500, Glyma.06G220300, Glyma.03G139700, Glyma.19G142500
4. CTP + a phosphatidate + H+ => a CDP-diacylglycerol + diphosphate (EC 2.7.7.41)
   enzyme: CTP:phosphatidate cytidyltransferase, encoded by Glyma.20G207000, Glyma.02G295000, Glyma.10G183200, Glyma.08G193350, Glyma.08G089000, Glyma.11G161400, Glyma.05G134300, Glyma.14G018600, Glyma.18G055100
5. a CDP-diacylglycerol + sn-glycerol 3-phosphate => CMP + a phosphatidylglycerophosphate + H+ (EC 2.7.8.5)
   enzyme: phosphatidylglycerophosphate synthase, encoded by Glyma.10G294500, Glyma.18G302100
6. a phosphatidylglycerophosphate + H2O => a phosphatidylglycerol + phosphate (EC 3.1.3.27)
   enzyme: phosphatidylglycerophosphatase, encoded by Glyma.20G056400

Genes (52): Glyma.20G070400, Glyma.02G010600, Glyma.02G249300, Glyma.02G286500, Glyma.10G011000, Glyma.10G119900, Glyma.08G085800, Glyma.08G309200, Glyma.01G113200, Glyma.01G014200, Glyma.07G231200, Glyma.07G146800, Glyma.09G207900, Glyma.09G119200, Glyma.13G085700, Glyma.05G131100, Glyma.14G028300, Glyma.14G167300, Glyma.14G067200, Glyma.14G167400, Glyma.03G078600, Glyma.03G221100, Glyma.19G218100, Glyma.18G107100, Glyma.18G197800, Glyma.04G026500, Glyma.17G255400, Glyma.17G248200, Glyma.02G181300, Glyma.12G045700, Glyma.12G163500, Glyma.10G095500, Glyma.15G034100, Glyma.11G120600, Glyma.14G216800, Glyma.14G077500, Glyma.06G026500, Glyma.06G220300, Glyma.03G139700, Glyma.19G142500, Glyma.20G207000, Glyma.02G295000, Glyma.10G183200, Glyma.08G193350, Glyma.08G089000, Glyma.11G161400, Glyma.05G134300, Glyma.14G018600, Glyma.18G055100, Glyma.10G294500, Glyma.18G302100, Glyma.20G056400

Pathway name: phosphatidylglycerol biosynthesis II (non-plastidic)

Identifier: PWY4FS-8
Pathway class: Phosphatidylglycerol Biosynthesis
Sub-pathways: CDP-diacylglycerol biosynthesis I
Evidence in the reference record: computational

Summary (from the reference record of this pathway):
The biosynthesis of phosphatidylglycerol occurs at three subcellular locations, chloroplast, mitochondrion and ER. The chloroplastidic pathway (phosphatidylglycerol biosynthesis I (plastidic)) utilizes acyl-ACP as the acyl-donor [PMID 16774646], whereas the non-chloroplastidic pathway (depicted here) uses acyl-CoA as the acyl-donor.
